Fatty acid biosynthesis in Dothidotthia symphoricarpi CBS 119687

Class: Lipid metabolism. Proteins placed by automatic annotation (unreviewed entries).

Member: very-long-chain (3R)-3-hydroxyacyl-CoA dehydratase (EC 4.2.1.134). Genes: P153DRAFT_369135 (A0A6A6A5H6)
  a very-long-chain (3R)-3-hydroxyacyl-CoA = a very-long-chain (2E)-enoyl-CoA + H2O [RHEA:45812]
Member: very-long-chain 3-oxoacyl-CoA reductase (EC 1.1.1.330). Genes: P153DRAFT_426081 (A0A6A6A2D8)
  a very-long-chain (3R)-3-hydroxyacyl-CoA + NADP(+) = a very-long-chain 3-oxoacyl-CoA + NADPH + H(+) [RHEA:48680]
